Purine nucleoside salvage in Streptomyces paludis

Class: Purine metabolism. Proteins placed by automatic annotation (unreviewed entries).

Member: purine-nucleoside phosphorylase (EC 2.4.2.1). Genes: DVK44_20210 (A0A345HSB4)
  a purine D-ribonucleoside + phosphate = a purine nucleobase + alpha-D-ribose 1-phosphate [RHEA:19805]
Member: purine-nucleoside phosphorylase (EC 2.4.2.1). Genes: DVK44_22290 (A0A345HTA4)
  a purine 2'-deoxy-D-ribonucleoside + phosphate = a purine nucleobase + 2-deoxy-alpha-D-ribose 1-phosphate [RHEA:36431]
